# Protein biosynthesis > organelle machinery > mitochondrial ribosome biogenesis > large ribosomal subunit proteome > component mL54

Organism: Arabidopsis thaliana
Source: MapMan bin assignment (MapMan store resource 532)

Genes assigned to this bin (2):
- AT5G14290 (Mitochondrial ribosomal protein L37)
- AT3G01740 (Mitochondrial ribosomal protein L37)

Identifier: 17.6.1.2.36
Parent bin: Protein biosynthesis > organelle machinery > mitochondrial ribosome biogenesis > large ribosomal subunit proteome
